MapMan bin: DNA damage response > homologous recombination repair (HR) > exonuclease (EXO1)
Species: Carpinus fangiana
Database: MapMan bin assignment (PLAZA 5.0)
Identifier: 14.3.4
Parent bin: DNA damage response > homologous recombination repair (HR)

Genes assigned to this bin (4):
Cfa001058, Cfa001740, Cfa019693, Cfa025809
